Organism: Halopseudomonas salegens. Proteins placed by automatic annotation (unreviewed entries).

Other members. Genes: SAMN05216210_1187 (A0A1H2F0D8)

Pathway: nitrate reduction (assimilation) (nitrogen metabolism) in Halopseudomonas salegens.
